Protein export - Candidatus Legionella polyplacis
KEGG pathway les03060
Organism: Candidatus Legionella polyplacis (Prokaryotes > Bacteria > other Gammaproteobacteria > Legionella)
The steps and any description are KEGG's general ones. This genome's genes are matched to them by orthology.
Class: Genetic Information Processing > Folding, sorting and degradation

The protein export is the active transport of proteins from the cytoplasm to the exterior of the cell, or to the periplasmic compartment in Gram-negative bacteria. The sec dependent pathway is the general protein export system that transports newly synthesized proteins into or across the cell membrane. The translocation channel is formed from a conserved trimeric membrane protein complex, called the Sec61/SecY complex. The twin-arginine translocation (Tat) pathway is another protein transport system that transports folded proteins in bacteria, archaea, and chloroplasts. Many Tat systems comprise three functionally different membrane proteins, TatA, TatB, and TatC, but TatA and TatE seem to have overlapping functions, with TatA having by far the more important role.

## Genes
  CCU22_00370: preprotein translocase subunit SecA [K03070; EC 7.4.2.8]
  CCU22_00705: preprotein translocase subunit SecY [K03076]
  secE (CCU22_00870): preprotein translocase subunit SecE [K03073]
  secG (CCU22_01105): preprotein translocase subunit SecG [K03075]
  CCU22_01415: signal recognition particle-docking protein FtsY [K03110]
  CCU22_01630: membrane protein insertase YidC [K03217]
  CCU22_01915: signal recognition particle protein [K03106; EC 3.6.5.4]
  CCU22_02390: protein-export chaperone SecB [K03071]
  yajC (CCU22_02425): preprotein translocase subunit YajC [K03210]
  lepB (CCU22_02510): signal peptidase I [K03100; EC 3.4.21.89]
